Organism: Photobacterium lutimaris. Proteins placed by automatic annotation (unreviewed entries).

Sub-pathway: pyridoxal 5'-phosphate from pyridoxal
Step 1 of 1: pyridoxal kinase (EC 2.7.1.35). Genes: pdxY (C9I99_05670, A0A2T3J0I7)
  pyridoxal + ATP = pyridoxal 5'-phosphate + ADP + H(+) [RHEA:10224]

Sub-pathway: pyridoxal 5'-phosphate from pyridoxine 5'-phosphate
Step 1 of 1: pyridoxal 5'-phosphate synthase (EC 1.4.3.5). Genes: pdxH (C9I99_12545, A0A2T3IYC1)
  pyridoxine 5'-phosphate + O2 = pyridoxal 5'-phosphate + H2O2 [RHEA:15149]
  pyridoxamine 5'-phosphate + O2 + H2O = pyridoxal 5'-phosphate + H2O2 + NH4(+) [RHEA:15817]

Pathway: pyridoxal 5'-phosphate salvage (cofactor metabolism) in Photobacterium lutimaris.
